2592067.3 (emmamglass/ProbioticsAndWomensHealth): Monoterpenoid biosynthesis
Organism: Tsukamurella asaccharolytica
4 reactions and 2 genes.
The model file names no subsystems; reactions are grouped by the subsystem or pathway that their identifiers have in BiGG, VMH, KEGG or MetaCyc, so a group may be only a fragment of its pathway.
The model names genes by KEGG entries, such as pla:Plav_0029. These are probably homologs, not this organism's own genes.

1. (+)-linalool,NADH:oxygen oxidoreductase (8-hydroxylating), EC 1.14.13.151
   (+)-Linalool + NADH + O2 + H+ → (E)-3,7-Dimethylocta-1,6-diene-3,8-diol + H2O + NAD  (cytosol)
   Genes: pla:Plav_0029

2. 8-hydroxylinalool,NADH:oxygen 8-oxidoreductase, EC 1.14.13.-, 1.14.13.151
   NADH + O2 + H+ + (E)-3,7-Dimethylocta-1,6-diene-3,8-diol → (2E)-6-hydroxy-2,6-dimethylocta-2,7-dienal + 2 H2O + NAD  (cytosol)
   Genes: pla:Plav_0029

3. (-)-linalool,NADH:oxygen oxidoreductase (8-hydroxylating), EC 1.14.13.151
   (-)-3,7-dimethyl-1,6-octadien-3-ol + NADH + O2 + H+ → H2O + NAD + (E)-3,7-Dimethylocta-1,6-diene-3,8-diol  (cytosol)
   Genes: pla:Plav_0029

4. Carveol Dehydrogenase, EC 1.1.1.243
   (-)-trans-Carveol + NADP ⇌ Carvol + NADPH + H+  (cytosol)
   Genes: rop:ROP_46670

Genes: pla:Plav_0029, rop:ROP_46670